Pentose phosphate pathway in unclassified Blautia (metagenomic species pangenome msp_1718)
Subsystem of Gut microbiome atlas model msp_1718, a genome-scale metabolic model of unclassified Blautia (metagenomic species pangenome msp_1718). It holds 13 reactions.
The model file names no subsystems; reactions are grouped by the subsystem or pathway that their identifiers have in BiGG, VMH, KEGG or MetaCyc, so a group may be only a fragment of its pathway.

- ATP + D-Ribose -> ADP + ribose-5-phosphate in the cytosol. ATP:D-ribose 5-phosphotransferase (EC 2.7.1.15), no gene assigned.
- ATP + ribose-5-phosphate -> AMP + PRPP in the cytosol. ATP:D-ribose-5-phosphate pyrophosphotransferase (EC 2.7.6.1), no gene assigned.
- ribose-5-phosphate <-> D-Ribulose5-phosphate in the cytosol. D-Ribose-5-phosphate ketol-isomerase (EC 5.3.1.6), no gene assigned.
- D-Ribulose5-phosphate <-> D-Xylulose5-phosphate in the cytosol. D-Ribulose-5-phosphate 3-epimerase (EC 5.1.3.1), no gene assigned.
- Ribose 1-phosphate <-> ribose-5-phosphate in the cytosol. D-Ribose 1,5-phosphomutase (EC 5.4.2.2, 5.4.2.7), no gene assigned.
- NAD + beta-D-Glucose <-> NADH + H+ + Gluconolactone in the cytosol. beta-D-Glucose:NAD+ 1-oxoreductase (EC 1.1.1.47), no gene assigned.
- NADP + beta-D-Glucose <-> NADPH + H+ + Gluconolactone in the cytosol. beta-D-Glucose:NADP+ 1-oxoreductase (EC 1.1.1.47), no gene assigned.
- ATP + 2-keto-3-deoxygluconate -> ADP + 2-Keto-3-deoxy-6-phosphogluconate in the cytosol. ATP:2-dehydro-3-deoxy-D-gluconate 6-phosphotransferase (EC 2.7.1.45), no gene assigned.
- Glyceraldehyde3-phosphate + Sedoheptulose7-phosphate -> ribose-5-phosphate + D-Xylulose5-phosphate in the cytosol. Sedoheptulose-7-phosphate:D-glyceraldehyde-3-phosphate (EC 2.2.1.1), no gene assigned.
- Glyceraldehyde3-phosphate + Sedoheptulose7-phosphate <-> D-fructose-6-phosphate + D-Erythrose4-phosphate in the cytosol. Sedoheptulose-7-phosphate:D-glyceraldehyde-3-phosphate (EC 2.2.1.2), no gene assigned.
- H2O + 6-phospho-D-glucono-1-5-lactone -> H+ + 6-Phospho-D-gluconate in the cytosol. 6-Phospho-D-glucono-1,5-lactone lactonohydrolase (EC 3.1.1.31), no gene assigned.
- ADP + deoxyribose-5-phosphate <-> ATP + Thyminose in the cytosol. Deoxyribokinase (EC 2.7.1.15), no gene assigned.
- ATP + Glycerate -> ADP + 2-Phospho-D-glycerate in the cytosol. glycerate kinase (EC 2.7.1.31), no gene assigned.